folate polyglutamylation II

Organism: Kalanchoe laxiflora
Source: KlaxifloraCyc enzyme list, placed on PMN pathways by enzyme name (computationally predicted pathway/genome database)

Reactions in order:
1. a tetrahydrofolate + n-1 H2O => 5,6,7,8-tetrahydrofolate + n-1 L-glutamate (EC 3.4.19.9; RXN-3741)
   enzyme: Folatepolyglutamate(n), encoded by Kalax.0117s0052
   follows step 2
2. a folylpolyglutamate(n) + L-glutamate + ATP => a folylpolyglutamate(n) + phosphate + ADP (EC 6.3.2.17; RXN-3742)
   enzyme: Tetrahydrofolate synthase, encoded by Kalax.0148s0032, Kalax.0457s0021, Kalax.0626s0008, Kalax.0069s0028, Kalax.0048s0007

Genes (6): Kalax.0117s0052, Kalax.0148s0032, Kalax.0457s0021, Kalax.0626s0008, Kalax.0069s0028, Kalax.0048s0007

Identifier: PWY-2161B-PMN
Pathway class: Folate Biosynthesis
Linked pathways: tetrahydrofolate biosynthesis II

Summary (from the reference record of this pathway):
General background: Folates represent key compounds involved in one-carbon metabolism including the biosynthesis of methionine, purines, thymidylate and panthotenate [PMID 11337394]. In general, tetrahydrofolates have a γ-linked polyglutamyl tail with up to seven residues linked to the first glutamate which are subject to ongoing synthesis and turnover [PMID 11960743]. The polyglutamyl tail has been discussed as critical pre-condition for enzyme activity; whereas in contrast to that most carriers prefer monoglutamates [PMID 11310973] About the pathway: There are two enzymes involved in this pathway, the folylpolyglutamate synthase that catalyzes the conversion of folates to polyglutamates and the γ-glutamyl hydrolase (also referred to as pteroyl-γ-glutamyl hydrolase that catalyzes the opposite reaction. Both folypolylglutamate synthase and γ-glutamyl hydrolase exist in Arabidopsis as small gene families. Three cDNA's encoded for folylpolyglutamate synthetase activity (FPGS) but did not exhibit any dihydrofolate synthetase activity (DHFS). The FPGS in generating the polyglutamylated isoforms prevent the transport of unconjugated tetrahydrofolates and process their cell-compartment-dependent biosynthesis [PMID 11752472]. The γ-glutamyl hydrolase has been shown to exist in Arabidopsis in a small family of genes that are tandemly arranged on chromosome 1. Two out of those three genes encoding for the hydrolase have been recombinant expressed and partially characterized in E. coli. They differ in terms of their cleavage pattern indicating that they may complement each other in hydrolyzing the polyglutamyl tail in vivo [PMID 15961386]. It is also interesting to notice the finding that folate deglutamylation may occur extracellularly in plants although the physiological meaning remains to be determined [PMID 8912628].
